Pathway: Cysteine and methionine metabolism - Abrus precatorius (Indian licorice)
KEGG pathway aprc00270
Organism: Abrus precatorius (Indian licorice) (Eukaryotes > Plants > Eudicots > Pea family)
Derived from the reference map by orthology, which does not show that the pathway is active here.
Class: Metabolism > Amino acid metabolism

Cysteine and methionine are sulfur-containing amino acids. Cysteine is synthesized from serine through different pathways in different organism groups. In bacteria and plants, cysteine is converted from serine (via acetylserine) by transfer of hydrogen sulfide. In animals, methionine-derived homocysteine is used as sulfur source and its condensation product with serine (cystathionine) is converted to cysteine. Cysteine is metabolized to pyruvate in multiple routes. Methionine is an essential amino acid, which animals cannot synthesize. In bacteria and plants, methionine is synthesized from aspartate. S-Adenosylmethionine (SAM), synthesized from methionine and ATP, is a methyl group donor in many important transfer reactions including DNA methylation for regulation of gene expression. SAM may also be used to regenerate methionine in the methionine salvage pathway.

Methionine salvage pathway (module M00034, complete in this genome):
(1) L-Methionine => S-Adenosyl-L-methionine. Orthophosphate + Diphosphate + S-Adenosyl-L-methionine <=> ATP + L-Methionine + H2O (R00177, EC 2.5.1.6). Catalysed by S-adenosylmethionine synthetase: 113846318, 113861067, 113863044, 113863966, 113869613, 113870938, 113873733.
(2) S-Adenosyl-L-methionine => S-Adenosylmethioninamine. S-Adenosyl-L-methionine + H+ <=> S-Adenosylmethioninamine + CO2 (R00178, EC 4.1.1.50). Catalysed by S-adenosylmethionine decarboxylase: 113847971, 113852149, 113860758, 113868613, 113874661.
(3) S-Adenosylmethioninamine => 5'-Methylthioadenosine. S-Adenosylmethioninamine + Putrescine <=> 5'-Methylthioadenosine + Spermidine (R01920, EC 2.5.1.16). Catalysed by spermidine synthase: 113851419, 113857909, 113868436, 113868857, 113874828.
(4) 5'-Methylthioadenosine => 5-Methylthio-D-ribose. 5'-Methylthioadenosine + H2O <=> Adenine + 5-Methylthio-D-ribose (R01401, EC 3.2.2.16). Catalysed by 5'-methylthioadenosine nucleosidase: 113864404.
(5) 5-Methylthio-D-ribose => S-Methyl-5-thio-D-ribose 1-phosphate. ATP + 5-Methylthio-D-ribose <=> ADP + S-Methyl-5-thio-D-ribose 1-phosphate (R04143, EC 2.7.1.100). Catalysed by 5-methylthioribose kinase: 113872671.
(6) S-Methyl-5-thio-D-ribose 1-phosphate <=> S-Methyl-5-thio-D-ribulose 1-phosphate (R04420, EC 5.3.1.23). Catalysed by methylthioribose-1-phosphate isomerase: 113849020.
(7) S-Methyl-5-thio-D-ribulose 1-phosphate => 2,3-Diketo-5-methylthiopentyl-1-phosphate. S-Methyl-5-thio-D-ribulose 1-phosphate <=> 2,3-Diketo-5-methylthiopentyl-1-phosphate + H2O (R07392, EC 4.2.1.109). Catalysed by methylthioribulose 1-phosphate dehydratase / enolase-phosphatase E1: 113853943, 113865012.
(8) 2,3-Diketo-5-methylthiopentyl-1-phosphate => 2-Hydroxy-3-keto-5-methylthiopentenyl-1-phosphate. Reaction R07393. No gene is listed for this step.
(9) 2-Hydroxy-3-keto-5-methylthiopentenyl-1-phosphate => 1,2-Dihydroxy-5-(methylthio)pent-1-en-3-one. Reaction R07394. No gene is listed for this step.
Alternative to steps 8-9: 2,3-Diketo-5-methylthiopentyl-1-phosphate => 1,2-Dihydroxy-5-(methylthio)pent-1-en-3-one. 2,3-Diketo-5-methylthiopentyl-1-phosphate + H2O <=> 1,2-Dihydroxy-5-(methylthio)pent-1-en-3-one + Orthophosphate (R07395, EC 3.1.3.77). Catalysed by methylthioribulose 1-phosphate dehydratase / enolase-phosphatase E1: 113853943, 113865012.
(10) 1,2-Dihydroxy-5-(methylthio)pent-1-en-3-one => 4-Methylthio-2-oxobutanoic acid. 1,2-Dihydroxy-5-(methylthio)pent-1-en-3-one + Oxygen <=> 4-Methylthio-2-oxobutanoic acid + Formate (R07364, EC 1.13.11.54). Catalysed by 1,2-dihydroxy-3-keto-5-methylthiopentene dioxygenase: 113871000, 113871332.
(11) 4-Methylthio-2-oxobutanoic acid => L-Methionine. 4-Methylthio-2-oxobutanoic acid + L-Glutamate <=> L-Methionine + 2-Oxoglutarate (R07396, EC 2.6.1.5). Catalysed by tyrosine aminotransferase: 113865993. Alternatively: L-Glutamine + 4-Methylthio-2-oxobutanoic acid <=> 2-Oxoglutaramate + L-Methionine (R12507, EC 2.6.1.117). Catalysed by L-glutamine---4-(methylsulfanyl)-2-oxobutanoate aminotransferase: 113846281.

Methionine biosynthesis, aspartate => homoserine => methionine (module M00017, complete in this genome):
(1) L-Aspartate => 4-Phospho-L-aspartate. ATP + L-Aspartate <=> ADP + 4-Phospho-L-aspartate (R00480, EC 2.7.2.4). Catalysed by aspartate kinase: 113861905, 113867259; bifunctional aspartokinase / homoserine dehydrogenase 1: 113849607, 113856677.
(2) 4-Phospho-L-aspartate => L-Aspartate 4-semialdehyde. L-Aspartate 4-semialdehyde + Orthophosphate + NADP+ <=> 4-Phospho-L-aspartate + NADPH + H+ (R02291, EC 1.2.1.11). Catalysed by aspartate-semialdehyde dehydrogenase: 113853988.
(3) L-Aspartate 4-semialdehyde <=> L-Homoserine. L-Homoserine + NAD+ <=> L-Aspartate 4-semialdehyde + NADH + H+ (R01773, EC 1.1.1.3). Catalysed by bifunctional aspartokinase / homoserine dehydrogenase 1: 113849607, 113856677. Alternatively: L-Homoserine + NADP+ <=> L-Aspartate 4-semialdehyde + NADPH + H+ (R01775, EC 1.1.1.3). Catalysed by bifunctional aspartokinase / homoserine dehydrogenase 1: 113849607, 113856677.
(4) L-Homoserine <=> O-Succinyl-L-homoserine. Reaction R01777. No gene is listed for this step.
(5) O-Succinyl-L-homoserine => L-Cystathionine. O-Succinyl-L-homoserine + L-Cysteine <=> L-Cystathionine + Succinate (R03260, EC 2.5.1.48). Catalysed by cystathionine gamma-synthase: 113863926.
(6) From the product of step 3: L-Homoserine => O-Phospho-L-homoserine. ATP + L-Homoserine <=> ADP + O-Phospho-L-homoserine (R01771, EC 2.7.1.39). Catalysed by homoserine kinase: 113846995.
(7) O-Phospho-L-homoserine => L-Cystathionine. O-Phospho-L-homoserine + L-Cysteine <=> L-Cystathionine + Orthophosphate (R13363, EC 2.5.1.160). Catalysed by plant cystathionine gamma-synthase: 113863926.
(8) L-Cystathionine => L-Homocysteine. L-Cystathionine + H2O <=> L-Homocysteine + Ammonia + Pyruvate (R01286, EC 4.4.1.13). Catalysed by cysteine-S-conjugate beta-lyase: 113861844.
(9) L-Homocysteine => L-Methionine. 5-Methyltetrahydropteroyltri-L-glutamate + L-Homocysteine <=> Tetrahydropteroyltri-L-glutamate + L-Methionine (R04405, EC 2.1.1.14). Catalysed by 5-methyltetrahydropteroyltriglutamate--homocysteine methyltransferase: 113855581, 113860908, 113867031.

Ethylene biosynthesis, methionine => ethylene (module M00368, complete in this genome):
(1) L-Methionine => S-Adenosyl-L-methionine. Reaction R00177 (113846318, 113861067, 113863044, 113863966, 113869613, 113870938, 113873733), as in step 1 of module M00034.
(2) S-Adenosyl-L-methionine => 1-Aminocyclopropane-1-carboxylate. S-Adenosyl-L-methionine <=> 1-Aminocyclopropane-1-carboxylate + 5'-Methylthioadenosine (R00179, EC 4.4.1.14). Catalysed by 1-aminocyclopropane-1-carboxylate synthase: 113855769, 113859086, 113866254, 113867669, 113869663; 1-aminocyclopropane-1-carboxylate synthase 1/2/6: 113850216, 113854068, 113862976, 113869425.
(3) 1-Aminocyclopropane-1-carboxylate => Ethylene. 1-Aminocyclopropane-1-carboxylate + Ascorbate + Oxygen <=> Ethylene + Cyanide ion + Dehydroascorbate + CO2 + 2 H2O (R07214, EC 1.14.17.4). Catalysed by aminocyclopropanecarboxylate oxidase: 113848032, 113848101, 113848132, 113852871, 113855602, 113867580, 113867978, 113874873.

Cysteine biosynthesis, serine => cysteine (module M00021, complete in this genome):
(1) L-Serine <=> O-Acetyl-L-serine. L-Serine + Acetyl-CoA <=> O-Acetyl-L-serine + CoA (R00586, EC 2.3.1.30). Catalysed by serine O-acetyltransferase: 113847236, 113849619, 113854824, 113859314, 113869215.
(2) O-Acetyl-L-serine + Hydrogen sulfide => L-Cysteine. O-Acetyl-L-serine + Hydrogen sulfide <=> L-Cysteine + Acetate (R00897, EC 2.5.1.47). Catalysed by cysteine synthase: 113846961, 113856658, 113858756, 113858757, 113861913, 113870494, 113873720, 113873775; L-3-cyanoalanine synthase/ cysteine synthase: 113860583.

Methionine degradation (module M00035, partly present):
(1) L-Methionine => S-Adenosyl-L-methionine. Reaction R00177 (113846318, 113861067, 113863044, 113863966, 113869613, 113870938, 113873733), as in step 1 of module M00034.
(2) S-Adenosyl-L-methionine => S-Adenosyl-L-homocysteine. S-Adenosyl-L-methionine + DNA cytosine <=> S-Adenosyl-L-homocysteine + 5-Methylcytosine in DNA (R04858, EC 2.1.1.37). Catalysed by DNA (cytosine-5)-methyltransferase 1: 113858168, 113866806, 113867535, 113870312; DNA (cytosine-5)-methyltransferase 3: 113863427.
(3) S-Adenosyl-L-homocysteine => L-Homocysteine. S-Adenosyl-L-homocysteine + H2O <=> Adenosine + L-Homocysteine (R00192, EC 3.13.2.1). Catalysed by adenosylhomocysteinase: 113849119, 113853972.
(4) L-Serine + L-Homocysteine => L-Cystathionine. Reaction R01290. No gene is listed for this step.

Further reactions:
L-Methionine => Methanethiol. L-Methionine + H2O <=> Methanethiol + Ammonia + 2-Oxobutanoate (R00654, EC 4.4.1.11). Catalysed by methionine-gamma-lyase: 113857874, 113873241.
L-Methionine => 4-Methylthio-2-oxobutanoic acid. L-Methionine + Indolepyruvate <=> 4-Methylthio-2-oxobutanoic acid + L-Tryptophan (R12055, EC 2.6.1.-). Catalysed by aromatic aminotransferase: 113853632, 113857126.
S-Adenosyl-L-methionine => Nicotianamine + 5'-Methylthioadenosine. 3 S-Adenosyl-L-methionine <=> 3 5'-Methylthioadenosine + Nicotianamine (R00075, EC 2.5.1.43). Catalysed by nicotianamine synthase: 113853087, 113856646, 113861932.
1,2-Dihydroxy-5-(methylthio)pent-1-en-3-one => 3-(Methylthio)propanoate. 1,2-Dihydroxy-5-(methylthio)pent-1-en-3-one + Oxygen <=> 3-(Methylthio)propanoate + Formate + CO (R07363, EC 1.13.11.53). Catalysed by 1,2-dihydroxy-3-keto-5-methylthiopentene dioxygenase: 113871000, 113871332.
L-Homocysteine => L-Methionine. S-Methyl-L-methionine + L-Homocysteine <=> 2 L-Methionine (R11063, EC 2.1.1.10). Catalysed by homocysteine S-methyltransferase: 113861833, 113869761, 113872926.
O-Acetyl-L-homoserine => L-Homocysteine. O-Acetyl-L-homoserine + Thiosulfate + Thioredoxin + H+ <=> L-Homocysteine + Sulfite + Thioredoxin disulfide + Acetate (R02026). Catalysed by cystathionine gamma-synthase: 113863926.
O-Acetyl-L-homoserine => L-Cystathionine. O-Acetyl-L-homoserine + L-Cysteine <=> L-Cystathionine + Acetate (R03217, EC 2.5.1.48). Catalysed by cystathionine gamma-synthase: 113863926.
O-Succinyl-L-homoserine => 2-Oxobutanoate. O-Succinyl-L-homoserine + H2O <=> 2-Oxobutanoate + Succinate + Ammonia (R00999, EC 2.5.1.48). Catalysed by cystathionine gamma-synthase: 113863926.
2-Oxobutanoate <=> (S)-2-Aminobutanoate. (S)-2-Aminobutanoate + 2-Oxoglutarate <=> 2-Oxobutanoate + L-Glutamate (R10991, EC 2.6.1.42). Catalysed by branched-chain amino acid aminotransferase: 113858401, 113858581, 113859927, 113865197, 113868885.
(S)-2-Aminobutanoate => gamma-L-Glutamyl-L-2-aminobutyrate. ATP + L-Glutamate + (S)-2-Aminobutanoate <=> ADP + Orthophosphate + gamma-L-Glutamyl-L-2-aminobutyrate (R10993, EC 6.3.2.2). Catalysed by glutamate---cysteine ligase: 113854610.
gamma-L-Glutamyl-L-2-aminobutyrate => Ophthalmate. ATP + gamma-L-Glutamyl-L-2-aminobutyrate + Glycine <=> ADP + Orthophosphate + Ophthalmate (R10994, EC 6.3.2.3). Catalysed by glutathione synthase: 113863435, 113863436.
2-Oxobutanoate <=> (S)-2-Aminobutanoate. L-Alanine + 2-Oxobutanoate <=> Pyruvate + (S)-2-Aminobutanoate (R10992, EC 2.6.1.44). Catalysed by alanine-glyoxylate transaminase / (R)-3-amino-2-methylpropionate-pyruvate transaminase: 113849699, 113849938, 113851640, 113863270, 113873831.
O-Succinyl-L-homoserine => L-Homocysteine. O-Succinyl-L-homoserine + Hydrogen sulfide <=> L-Homocysteine + Succinate (R01288, EC 2.5.1.48). Catalysed by cystathionine gamma-synthase: 113863926.
L-Cysteine <=> Pyruvate. L-Cysteine + H2O <=> Hydrogen sulfide + Pyruvate + Ammonia (R00782, EC 4.4.1.13, 4.4.1.28). Catalysed by cysteine-S-conjugate beta-lyase: 113861844; L-cysteine desulfhydrase: 113862943, 113872820.
3-Sulfino-L-alanine => 3-Sulfinylpyruvate. 3-Sulfino-L-alanine + 2-Oxoglutarate <=> 3-Sulfinylpyruvate + L-Glutamate (R02619, EC 2.6.1.1). Catalysed by aspartate aminotransferase, chloroplastic: 113845856; aspartate aminotransferase, cytoplasmic: 113864525; aspartate aminotransferase, mitochondrial: 113850968, 113857951.
Mercaptopyruvate => 3-Mercaptolactate. 3-Mercaptolactate + NAD+ <=> Mercaptopyruvate + NADH + H+ (R03104, EC 1.1.1.27). Catalysed by L-lactate dehydrogenase: 113849921, 113869903.
Mercaptopyruvate => Pyruvate. Mercaptopyruvate + Thioredoxin <=> Hydrogen sulfide + Pyruvate + Thioredoxin disulfide (R03105, EC 2.8.1.2). Catalysed by thiosulfate/3-mercaptopyruvate sulfurtransferase: 113855253.
L-Cysteine <=> Mercaptopyruvate. L-Cysteine + 2-Oxoglutarate <=> Mercaptopyruvate + Glutamate (R00896, EC 2.6.1.1). Catalysed by aspartate aminotransferase, chloroplastic: 113845856; aspartate aminotransferase, cytoplasmic: 113864525; aspartate aminotransferase, mitochondrial: 113850968, 113857951.
L-Cysteate <=> 3-Sulfopyruvate. L-Cysteate + 2-Oxoglutarate <=> 3-Sulfopyruvate + L-Glutamate (R02433, EC 2.6.1.1). Catalysed by aspartate aminotransferase, chloroplastic: 113845856; aspartate aminotransferase, cytoplasmic: 113864525; aspartate aminotransferase, mitochondrial: 113850968, 113857951.
D-Cysteine => Pyruvate. D-Cysteine + H2O <=> Hydrogen sulfide + Ammonia + Pyruvate (R01874, EC 4.4.1.15). Catalysed by D-cysteine desulfhydrase: 113850487, 113854827.
L-Cystine => Thiocysteine. L-Cystine + H2O <=> Pyruvate + Ammonia + Thiocysteine (R02408, EC 4.4.1.13). Catalysed by cysteine-S-conjugate beta-lyase: 113861844.
O-Phospho-L-serine <=> 3-Phosphonooxypyruvate. O-Phospho-L-serine + 2-Oxoglutarate <=> 3-Phosphonooxypyruvate + L-Glutamate (R04173, EC 2.6.1.52). Catalysed by phosphoserine aminotransferase: 113859186, 113869202.
3-Phosphonooxypyruvate <=> 3-Phospho-D-glycerate. 3-Phospho-D-glycerate + NAD+ <=> 3-Phosphonooxypyruvate + NADH + H+ (R01513, EC 1.1.1.95). Catalysed by D-3-phosphoglycerate dehydrogenase / 2-oxoglutarate reductase: 113857133, 113870748.
O-Phospho-L-serine => L-Cysteine. O-Phospho-L-serine + Hydrogen sulfide <=> L-Cysteine + Orthophosphate (R07274, EC 2.5.1.47). Catalysed by cysteine synthase: 113846961, 113856658, 113858756, 113858757, 113861913, 113870494, 113873720, 113873775.
O-Acetyl-L-serine => S-Sulfo-L-cysteine. O-Acetyl-L-serine + Thiosulfate <=> S-Sulfo-L-cysteine + Acetate (R03132, EC 2.5.1.144). Catalysed by S-sulfo-L-cysteine synthase (O-acetyl-L-serine-dependent): 113860942, 113862220.
(2R)-3-Sulfolactate <=> 3-Sulfopyruvate. (2R)-3-Sulfolactate + NAD+ <=> 3-Sulfopyruvate + NADH + H+ (R07136, EC 1.1.1.37). Catalysed by malate dehydrogenase: 113850251, 113871160, 113871346; malate dehydrogenase: 113846473, 113859114, 113864439, 113868377.

Compounds on the reference map, across all species:
S-Adenosyl-L-methionine; S-Adenosyl-L-homocysteine; Pyruvate; L-Alanine; L-Aspartate; Glutathione; Sulfate; L-Serine; L-Methionine; Sulfite; L-Cysteine; 2-Oxobutanoate; L-Homocysteine; 5'-Methylthioadenosine; 3-Phospho-D-glycerate; L-Homoserine; Hydrogen sulfide; Methanethiol; L-Aspartate 4-semialdehyde; L-Cystine; L-Cysteate; 3-Sulfino-L-alanine; D-Cysteine; Mercaptopyruvate; O-Acetyl-L-serine; O-Phospho-L-serine; O-Acetyl-L-homoserine; O-Succinyl-L-homoserine; S-Adenosylmethioninamine; 4-Methylthio-2-oxobutanoic acid; 1-Aminocyclopropane-1-carboxylate; L-Homocystine; Thiocysteine; Dehydroalanine; L-Cystathionine; (S)-2-Aminobutanoate; L-Methionine S-oxide; 4-Phospho-L-aspartate; 5-Methylthio-D-ribose; N-Formylmethionine; 3-Phosphonooxypyruvate; S-Inosyl-L-homocysteine; S-Ribosyl-L-homocysteine; S-Methyl-5-thio-D-ribose 1-phosphate; S-Methyl-5-thio-D-ribulose 1-phosphate; Nicotianamine; Aminoacyl-L-methionine; S-Glutathionyl-L-cysteine; 3-Sulfinylpyruvate; 3-Sulfopyruvate; 3-Mercaptolactate; S-Sulfo-L-cysteine; Ethylene; 3-(Methylthio)propanoate; Sulfur dioxide; 1-Deoxy-D-xylulose 5-phosphate; HSO3-; (S)-3-Sulfolactate; (2R)-3-Sulfolactate; 1,2-Dihydroxy-5-(methylthio)pent-1-en-3-one; 2,3-Diketo-5-methylthiopentyl-1-phosphate; 2-Hydroxy-3-keto-5-methylthiopentenyl-1-phosphate; N-Acyl-L-homoserine lactone; 5'-S-Methyl-5'-thioinosine; gamma-L-Glutamyl-L-2-aminobutyrate; Ophthalmate; S-Methyl-1-thio-D-xylulose 5-phosphate

Modules complete in this genome:
Cysteine biosynthesis, serine => cysteine (M00021)
Ethylene biosynthesis, methionine => ethylene (M00368)
Methionine salvage pathway (M00034)
Methionine biosynthesis, aspartate => homoserine => methionine (M00017)

Related pathways:
Glycolysis / Gluconeogenesis; Alanine, aspartate and glutamate metabolism; Glycine, serine and threonine metabolism; Valine, leucine and isoleucine biosynthesis; Taurine and hypotaurine metabolism; Glutathione metabolism; Pyruvate metabolism; Propanoate metabolism; Pantothenate and CoA biosynthesis; Terpenoid backbone biosynthesis; Sulfur metabolism
